Protein homeostasis > ubiquitin-proteasome system > membrane-associated protein degradation > ER-associated protein degradation (ERAD) > delivery to proteasome > ubiquitin shuttling factor (RAD23)
Cucumis sativus L., MapMan bin assignment (PLAZA 5.0)

Identifier: 19.2.4.2.4.1
Parent bin: Protein homeostasis > ubiquitin-proteasome system > membrane-associated protein degradation > ER-associated protein degradation (ERAD) > delivery to proteasome

Genes assigned to this bin (3):
- CsaV3_3G032680
- CsaV3_3G041900
- CsaV3_5G034230
